polyisoprenoid biosynthesis

Organism: Sphagnum fallax
Source: SfallaxCyc enzyme list, placed on PMN pathways by enzyme name (computationally predicted pathway/genome database)

Reactions in order:
1. geranyl diphosphate + 3-methylbut-3-en-1-yl diphosphate => (2E,6E)-farnesyl diphosphate + diphosphate (EC 2.5.1.10; FPPSYN-RXN)
   enzyme: farnesyl diphosphate synthase, encoded by Sphfalx18G081800
2. (2E,6E)-farnesyl diphosphate + 3-methylbut-3-en-1-yl diphosphate => 2-cis,6-trans,10-trans-geranylgeranyl diphosphate + diphosphate (EC 2.5.1; RXN0-5180)
   no enzyme is linked to this step in the database
3. a di-trans, poly-cis-polyisoprenyl diphosphate + 3-methylbut-3-en-1-yl diphosphate => diphosphate + a di-trans, poly-cis-polyisoprenyl diphosphate (EC 2.5.1; UPPSYN-RXN)
   no enzyme is linked to this step in the database
   follows step 1
4. an all-trans-polyisoprenyl diphosphate + 3-methylbut-3-en-1-yl diphosphate => an all-trans-polyisoprenyl diphosphate + diphosphate (EC 2.5.1; OPPSYN-RXN)
   no enzyme is linked to this step in the database
   follows step 1

Genes (1): Sphfalx18G081800

Identifier: PWYQT-4449
Pathway class: Cofactor, Carrier, and Vitamin Biosynthesis
Linked pathways: geranyl diphosphate -> geranyl diphosphate biosynthesis; all-trans-nonaprenyl diphosphate -> plastoquinol-9 biosynthesis I

Summary (from the reference record of this pathway):
General Information: Polyisoprenoid alcohols, such as polyisoprenols, are ubiquitous (even though they can be minor components) in membranes of most living organisms from bacteria, plants and mammals. They are hydrophobic linear polymers, consisting of up to twenty isoprene residues or a hundred carbon atoms (or many more in plants especially), linked head-to-tail, with a hydroxy group at one end (α-residue) and a hydrogen atom at the other (ω-end). In, polyprenols the α-residue has a double bond, which distinguishes them from the a dolichols (or dihydropolyprenols) where the double bond in the α-residue is hydroxylated. Polyisoprenoid alcohols are further differentiated by the geometrical configuration of the double bonds into three subgroups: (i) ω-di-trans-poly-cis-α, ω-tri-trans-poly-cis-α (rubber) (both subgroups are represented by the a cis,trans-polyisoprenyl diphosphate branch of this pathway), and ω-all-trans-α (an all-trans-polyisoprenyl diphosphate branch). For many years, it was assumed that polyprenols were only present in bacteria and plants, especially photosynthetic tissues, whereas dolichols were found in mammals or yeasts, but it is now known that dolichols can also occur at low levels in bacteria and plants and polyprenols in animal cells. Within a given species, components of one chain-length may predominate, but other homologues are usually present. The chain length of the main polyisoprenoid alcohols varies from 11 isoprene units in eubacteria, to 16 or 17 in Drosophila, 15 and 16 in yeasts, 19 in hamsters and 20 in pigs and humans. In plants, the range is from 8 to 22 units, but some species of plant have an additional class of polyprenols with up to 5000 units (rubbers [PMID 10803889]). In tissues, polyisoprenoid alcohols can be present in the free form, esterified with acetate or fatty acids, phosphorylated or monoglycosylated phosphorylated (various forms), depending on species and tissue. In Arabidopsis and many other higher plants, one of the most common trans-polyisoprenol is all-trans-nonaprenyl diphosphate, which contains nine isoprene units and is essential in the biosynthesis of plant quinones, such as ubiquinone-9 (UQ-9) and plastoquinone-9 (PQ-9) [PMID 12437513]. Plastoquinone and ubiquinone are known to be major prenylquinones in plants. Plastoquinone is essential for photosynthetic electron transfer in the chloroplast and ubiquinone is essential for respiratory electron transfer in the mitochondrion. Both quinones have the isoprenylated tail in the quinone structure moiety and the length of the prenyl side chain differs between species. Most plants possess nine or 10 units of the isoprenoid side chain of plastoquinone and ubiquinone: Arabidopsis contains PQ-9 and UQ-9. Two polyprenyl diphosphate synthases catalyzing this reaction have been identified in Arabidopsis (SPS1 and SPS2). SPS1 was shown to catalyze the formation of a range of polyprenyl diphosphate products when incubated in the presence of isopentenyl diphosphate and (2E,6E)-farnesyl diphosphate or geranylgeranyl diphosphate [PMID 15653808].
